Organism: Oryza brachyantha
Source: MapMan bin assignment (PLAZA 5.0)

Genes assigned to this bin (1):
- OB02G10210

MapMan bin: Cytoskeleton organisation > microtubular network > Kinesin microtubule-based motor protein activities > motor protein (Kinesin-6)
Identifier: 20.1.3.5
Parent bin: Cytoskeleton organisation > microtubular network > Kinesin microtubule-based motor protein activities
